Organism: Dryobates pubescens. Proteins placed by automatic annotation (unreviewed entries).

Sub-pathway: acetoacetate and fumarate from L-phenylalanine
Step 1 of 6: phenylalanine 4-monooxygenase (EC 1.14.16.1). Genes: N307_13917 (A0A093H7B8)
  (6R)-L-erythro-5,6,7,8-tetrahydrobiopterin + L-phenylalanine + O2 = (4aS,6R)-4a-hydroxy-L-erythro-5,6,7,8-tetrahydrobiopterin + L-tyrosine [RHEA:20273]
Step 2 of 6: tyrosine transaminase (EC 2.6.1.5); aromatic-amino-acid transaminase (EC 2.6.1.57). Genes: N307_12957 (A0A093H2N2)
  L-tyrosine + 2-oxoglutarate = 3-(4-hydroxyphenyl)pyruvate + L-glutamate [RHEA:15093]
Step 4 of 6: homogentisate 1,2-dioxygenase (EC 1.13.11.5). Genes: N307_11398 (A0A093GRK9)
  homogentisate + O2 = 4-maleylacetoacetate + H(+) [RHEA:15449]
Step 5 of 6: maleylacetoacetate isomerase (EC 5.2.1.2); glutathione transferase (EC 2.5.1.18). Genes: N307_11546 (A0A093HBY4)
  4-maleylacetoacetate = 4-fumarylacetoacetate [RHEA:14817]
  RX + glutathione = an S-substituted glutathione + a halide anion + H(+) [RHEA:16437]
Step 6 of 6: fumarylacetoacetase (EC 3.7.1.2). Genes: N307_02717 (A0A093GL38)
  4-fumarylacetoacetate + H2O = acetoacetate + fumarate + H(+) [RHEA:10244]

Pathway: L-phenylalanine degradation (amino-acid degradation) in Dryobates pubescens.
